Alpha-ribazole biosynthesis in Kluyvera genomosp. 3

Class: Nucleoside biosynthesis. Proteins placed by automatic annotation (unreviewed entries).

Sub-pathway: alpha-ribazole from 5,6-dimethylbenzimidazole
Step 1 of 2: nicotinate-nucleotide--dimethylbenzimidazole phosphoribosyltransferase (EC 2.4.2.21). Genes: cobT (GY169_08590, A0A6G9RLQ7)
  5,6-dimethylbenzimidazole + nicotinate beta-D-ribonucleotide = alpha-ribazole 5'-phosphate + nicotinate + H(+) [RHEA:11196]
